Photosynthesis > photophosphorylation > cytochrome b6/f complex > assembly > CCB cytochrome b6 maturation system (system IV) > assembly factor (CCB3)
Miscanthus sinensis, MapMan bin assignment (PLAZA 5.0)

Identifier: 1.1.2.9.1.3
Parent bin: Photosynthesis > photophosphorylation > cytochrome b6/f complex > assembly > CCB cytochrome b6 maturation system (system IV)

Genes assigned to this bin (2):
- Misin06G388000
- Misin05G383500
